489.7 (emmamglass/ProbioticsAndWomensHealth): Terpenoid backbone biosynthesis
Organism: Neisseria polysaccharea
11 reactions and 10 genes.
The model file names no subsystems; reactions are grouped by the subsystem or pathway that their identifiers have in BiGG, VMH, KEGG or MetaCyc, so a group may be only a fragment of its pathway.
Gene identifiers with a prefix, such as nma:NMA1092, appear to be sequence matches in KEGG and can belong to other species.

1. Cdp-Me Kinase, EC 2.7.1.148
   4--cytidine5-diphospho-2-C-methyl-D-erythritol + ATP <=> 2-phospho-4--cytidine5-diphospho-2-C-methyl-D-erythritol + ADP + H+  (cytosol)
   Genes: nma:NMA1092

2. 2-C-methyl-D-erythritol 2,4-cyclodiphosphate synthase, EC 4.6.1.12
   2-C-methyl-D-erythritol2-4-cyclodiphosphate + CMP => 2-phospho-4--cytidine5-diphospho-2-C-methyl-D-erythritol  (cytosol)
   Genes: nla:NLA_7670

3. (E)-4-hydroxy-3-methylbut-2-en-1-yl-diphosphate:oxidized ferredoxin, EC 1.17.7.1
   2 H+ + 2-C-methyl-D-erythritol2-4-cyclodiphosphate + 2 Reducedferredoxin <=> H2O + 1-Hydroxy-2-methyl-2-butenyl 4-diphosphate + 2 Oxidizedferredoxin  (cytosol)
   Genes: nme:NMB1310

4. (E)-4-hydroxy-3-methylbut-2-en-1-yl diphosphate reductase, EC 1.17.1.2
   1-Hydroxy-2-methyl-2-butenyl 4-diphosphate + NADH + H+ => H2O + NAD + DMAPP  (cytosol)
   Genes: sth:STH1670 or nla:NLA_17740

5. Isopentenylpyrophosphate Isomerase, EC 5.3.3.2
   Isopentenyldiphosphate <=> DMAPP  (cytosol)
   Genes: dcb:C3Y92_08365

6. (2E,6E)-farnesyl diphosphate synthetase, EC 2.5.1.1
   Isopentenyldiphosphate + DMAPP => PPi + H+ + Geranyldiphosphate  (cytosol)
   Genes: nmd:NMBG2136_0261

7. (2E,6E)-farnesyl diphosphate synthase, EC 2.5.1.10
   Geranyldiphosphate + Isopentenyldiphosphate => PPi + H+ + Farnesyldiphosphate  (cytosol)
   Genes: nmd:NMBG2136_0261

8. (2E,6E)-Farnesyl-Diphosphate:Isopentenyl-Diphosphate Farnesyltranstransferase (Adding 5 Isopentenyl Units), EC 2.5.1.90
   Farnesyldiphosphate + 5 Isopentenyldiphosphate => 5 PPi + 5 H+ + Farnesylfarnesylgeraniol  (cytosol)
   Genes: nmm:NMBM01240149_1758

9. (E)-4-hydroxy-3-methylbut-2-en-1-yl diphosphate reductase, EC 1.17.1.2
   NADPH + H+ + 1-Hydroxy-2-methyl-2-butenyl 4-diphosphate => H2O + NADP + Isopentenyldiphosphate  (cytosol)
   Genes: sth:STH1670 or nla:NLA_17740

10. Di-Trans,Poly-Cis-Decaprenyl-Diphosphate:Isopentenyl-Diphosphate, EC 2.5.1.31
   trans,trans,cis-Geranylgeranyl diphosphate + 7 Isopentenyldiphosphate => 7 PPi + 7 H+ + Bactoprenyl diphosphate  (cytosol)
   Genes: nma:NMA0081

11. 1-Deoxy-D-xylulose-5-phosphate isomeroreductase, EC 1.1.1.267
   2-C-methyl-D-erythritol4-phosphate + NADP <=> NADPH + H+ + 1-deoxy-D-xylulose5-phosphate  (cytosol)
   Genes: nmc:NMC0175

Genes: dcb:C3Y92_08365, nmm:NMBM01240149_1758, nma:NMA1092, sth:STH1670, nla:NLA_17740, nla:NLA_7670, nmd:NMBG2136_0261, nma:NMA0081, nme:NMB1310, nmc:NMC0175